Alanine, aspartate and glutamate metabolism - Candidatus Sulfuricurvum sp. RIFRC-1
KEGG pathway sulr00250
Organism: Candidatus Sulfuricurvum sp. RIFRC-1 (Prokaryotes > Bacteria > Campylobacterota > Sulfuricurvum)
Derived from the reference map by orthology, which does not show that the pathway is active here.
Class: Metabolism > Amino acid metabolism

Reactions
- L-Glutamate <=> Ammonia + 2-Oxoglutarate. L-Glutamate + NADP+ + H2O <=> 2-Oxoglutarate + Ammonia + NADPH + H+ (R00248, EC 1.4.1.13, 1.4.1.4). Catalysed by glutamate dehydrogenase (NADP+): B649_04820; glutamate synthase (NADPH) large chain: B649_04705; glutamate synthase (NADPH) small chain: B649_04710.
- L-Glutamine + 2-Oxoglutarate => L-Glutamate. 2 L-Glutamate + NADP+ <=> L-Glutamine + 2-Oxoglutarate + NADPH + H+ (R00114, EC 1.4.1.13). Catalysed by glutamate synthase (NADPH) large chain: B649_04705; glutamate synthase (NADPH) small chain: B649_04710.
- L-Glutamate => L-Glutamine. ATP + L-Glutamate + Ammonia <=> ADP + Orthophosphate + L-Glutamine (R00253, EC 6.3.1.2). Catalysed by glutamine synthetase: B649_10365.
- L-Glutamine => Ammonia + L-Glutamate. L-Glutamine + H2O <=> L-Glutamate + Ammonia (R00256, EC 3.5.1.2, 6.3.5.5). Catalysed by carbamoyl-phosphate synthase large subunit: B649_03510; carbamoyl-phosphate synthase small subunit: B649_11135; phosphoribosylformylglycinamidine synthase subunit PurQ / glutaminase: B649_01790.
- L-Glutamine => Carbamoyl phosphate. 2 ATP + L-Glutamine + HCO3- + H2O <=> 2 ADP + Orthophosphate + L-Glutamate + Carbamoyl phosphate (R00575, EC 6.3.5.5). Catalysed by carbamoyl-phosphate synthase large subunit: B649_03510; carbamoyl-phosphate synthase small subunit: B649_11135.
- 2-Oxoglutaramate => 2-Oxoglutarate. 2-Oxoglutaramate + H2O <=> 2-Oxoglutarate + Ammonia (R00269, EC 3.5.1.3). Catalysed by omega-amidase: B649_08235, B649_11755.
- L-Glutamine => D-Glucosamine 6-phosphate. L-Glutamine + D-Fructose 6-phosphate <=> L-Glutamate + D-Glucosamine 6-phosphate (R00768, EC 2.6.1.16). Catalysed by glutamine---fructose-6-phosphate transaminase (isomerizing): B649_03275.
- L-Glutamine => 5-Phosphoribosylamine. 5-Phosphoribosylamine + Diphosphate + L-Glutamate <=> L-Glutamine + 5-Phospho-alpha-D-ribose 1-diphosphate + H2O (R01072, EC 2.4.2.14). Catalysed by amidophosphoribosyltransferase: B649_00940.
- Pyruvate => L-Alanine. L-Alanine + NAD+ + H2O <=> Pyruvate + Ammonia + NADH + H+ (R00396, EC 1.4.1.1). Catalysed by alanine dehydrogenase: B649_06895.
- 2-Oxosuccinamate => Oxaloacetate. 2-Oxosuccinamate + H2O <=> Oxaloacetate + Ammonia (R00348, EC 3.5.1.3). Catalysed by omega-amidase: B649_08235, B649_11755.
- L-Aspartate <=> Oxaloacetate. L-Aspartate + 2-Oxoglutarate <=> Oxaloacetate + L-Glutamate (R00355, EC 2.6.1.1). Catalysed by aspartate aminotransferase: B649_05330.
- L-Aspartate => Oxaloacetate. L-Aspartate + H2O + Oxygen <=> Oxaloacetate + Ammonia + Hydrogen peroxide (R00357, EC 1.4.3.16). Catalysed by L-aspartate oxidase: B649_01465.
- L-Asparagine => L-Aspartate. L-Asparagine + H2O <=> L-Aspartate + Ammonia (R00485, EC 3.5.1.1). Catalysed by L-asparaginase: B649_10125.
- L-Aspartate <=> L-Asparagine. ATP + L-Aspartate + L-Glutamine + H2O <=> AMP + Diphosphate + L-Asparagine + L-Glutamate (R00578, EC 6.3.5.4). Catalysed by asparagine synthase (glutamine-hydrolysing): B649_11255.
- L-Aspartate => N6-(1,2-Dicarboxyethyl)-AMP. GTP + IMP + L-Aspartate <=> GDP + Orthophosphate + N6-(1,2-Dicarboxyethyl)-AMP (R01135, EC 6.3.4.4). Catalysed by adenylosuccinate synthase: B649_11155.
- N6-(1,2-Dicarboxyethyl)-AMP => Fumarate. N6-(1,2-Dicarboxyethyl)-AMP <=> Fumarate + AMP (R01083, EC 4.3.2.2). Catalysed by adenylosuccinate lyase: B649_11785.
- L-Aspartate => N-Carbamoyl-L-aspartate. Carbamoyl phosphate + L-Aspartate <=> Orthophosphate + N-Carbamoyl-L-aspartate (R01397, EC 2.1.3.2). Catalysed by aspartate carbamoyltransferase catalytic subunit: B649_09240.
- L-Aspartate => N-(L-Arginino)succinate. ATP + L-Citrulline + L-Aspartate <=> AMP + Diphosphate + N-(L-Arginino)succinate (R01954, EC 6.3.4.5). Catalysed by argininosuccinate synthase: B649_08690.
- N-(L-Arginino)succinate => Fumarate. N-(L-Arginino)succinate <=> Fumarate + L-Arginine (R01086, EC 4.3.2.1). Catalysed by argininosuccinate lyase: B649_07705.
